Organism: Runella slithyformis DSM 19594. Proteins placed by automatic annotation (unreviewed entries).

Sub-pathway: L-cysteine from L-serine
Step 2 of 2: cysteine synthase (EC 2.5.1.47). Genes: Runsl_0843 (A0A7U3ZHE3)
  O-acetyl-L-serine + hydrogen sulfide = L-cysteine + acetate [RHEA:14829]

Pathway: L-cysteine biosynthesis (amino-acid biosynthesis) in Runella slithyformis DSM 19594.
